One subsystem of EMBL GEMs Algoriphagus halophilus DSM 15292, a genome-scale metabolic model of Algoriphagus halophilus DSM 15292: 4 reactions and 3 genes.
The model file names no subsystems; reactions are grouped by the subsystem or pathway that their identifiers have in BiGG, VMH, KEGG or MetaCyc, so a group may be only a fragment of its pathway.

reaction | equation | compartment | EC | gene rule | PMID
Dehydroshikimate dehydratase | 3-Dehydroshikimate → H2O + 3,4-Dihydroxybenzoate | cytosol | 4.2.1.118 | WP_074224035.1 | -
Protocatechuate 3 4 dioxygenase | O2 + 3,4-Dihydroxybenzoate → 2 H+ + Cis,cis-Butadiene-1,2,4-tricarboxylate | cytosol | 1.13.11.3 | - | -
MUCCY kt | H+ + Cis,cis-Butadiene-1,2,4-tricarboxylate → 4-Carboxymuconolactone | cytosol | 5.5.1.2 | - | -
3-oxoadipate enol-lactone hydrolase | H2O + 5-Oxo-4,5-dihydrofuran-2-acetate → H+ + 3-Oxoadipate | cytosol | 3.1.1.24 | WP_074226630.1 or WP_074226924.1 | -

Subsystem: Aromatic Compounds Degradation, B Ketoadipate pathway